One subsystem of Path2Models BMID000000140887, a genome-scale metabolic model of Monosiga brevicollis MX1: 33 reactions and 32 genes.
The model assigns no subsystems; reactions are grouped by the KEGG pathway of their KEGG reaction, so a group may be only a fragment of its pathway. Arrows are two-way because the pipeline did not curate directions.

1. UDP-glucose:NAD+ 6-oxidoreductase, EC 1.1.1.22
   H2O + UDP-D-glucose(2-) + 2 NAD(+) <-> 3 H(+) + 2 NADH(2-) + UDP-alpha-D-glucuronate(3-)  (intracellular)
   Genes: MONBRDRAFT_34909
   KEGG R00286

2. NADH:ferricytochrome-b5 oxidoreductase, EC 1.6.2.2
   2 ferrocytochrome b5 + NAD(+) <-> NADH(2-) + 2 ferricytochrome b5  (intracellular)
   Genes: MONBRDRAFT_33466
   KEGG R00100

3. UDP-D-glucuronate carboxy-lyase (UDP-D-xylose-forming), EC 4.1.1.35
   H(+) + UDP-alpha-D-glucuronate(3-) <-> CO(2) + UDP-alpha-D-xylose  (intracellular)
   Genes: MONBRDRAFT_10003
   KEGG R01384

4. ATP:D-glucuronate 1-phosphotransferase, EC 2.7.1.43
   H(+) + 1-phosphonato-alpha-D-glucuronate(3-) + ADP <-> D-glucopyranuronate + ATP  (intracellular)
   Genes: MONBRDRAFT_14509
   KEGG R01476

5. GTP:beta-L-fucose-1-phosphate guanylyltransferase, EC 2.7.7.30
   H(+) + beta-L-fucose 1-phosphate(2-) + GTP <-> diphosphate(3-) + GDP-beta-L-fucose(2-)  (intracellular)
   Genes: MONBRDRAFT_29613
   KEGG R01951

6. GDP-L-fucose:NADP+ 4-oxidoreductase (3,5-epimerizing), EC 1.1.1.271
   H(+) + GDP-4-dehydro-6-deoxy-alpha-D-mannose(2-) + NADPH <-> GDP-beta-L-fucose(2-) + NADP(+)  (intracellular)
   Genes: MONBRDRAFT_34882
   KEGG R05692

7. UTP:alpha-D-glucose-1-phosphate uridylyltransferase, EC 2.7.7.9
   H(+) + diphosphate(3-) + UDP-D-glucose(2-) <-> H(+) + UTP (3-) + alpha-D-glucose 1-phosphate(2-)  (intracellular)
   Genes: MONBRDRAFT_38883
   KEGG R00289

8. alpha-D-Glucose 1-phosphate 1,6-phosphomutase, EC 5.4.2.10, 5.4.2.2, 5.4.2.5, 5.4.2.6, 5.4.2.8
   alpha-D-glucose 6-phosphate(2-) <-> alpha-D-glucose 1-phosphate(2-)  (intracellular)
   Genes: MONBRDRAFT_34982 or MONBRDRAFT_36937
   KEGG R00959

9. UDP-glucose:alpha-D-galactose-1-phosphate uridylyltransferase, EC 2.7.7.12
   alpha-D-galactose 1-phosphate(2-) + UDP-D-glucose(2-) <-> alpha-D-glucose 1-phosphate(2-) + UDP-alpha-D-galactose  (intracellular)
   Genes: MONBRDRAFT_14373
   KEGG R00955

10. UDP-glucose 4-epimerase, EC 5.1.3.2
   UDP-D-glucose(2-) <-> UDP-alpha-D-galactose  (intracellular)
   Genes: MONBRDRAFT_18222
   KEGG R00291

11. UTP:alpha-D-galactose-1-phosphate uridylyltransferase, EC 2.7.7.10
   H(+) + diphosphate(3-) + UDP-alpha-D-galactose <-> H(+) + UTP (3-) + alpha-D-galactose 1-phosphate(2-)  (intracellular)
   Genes: MONBRDRAFT_14373
   KEGG R00502

12. ATP:D-galactose 1-phosphotransferase, EC 2.7.1.6
   H(+) + alpha-D-galactose 1-phosphate(2-) + ADP <-> ATP + D-galactopyranose  (intracellular)
   Genes: MONBRDRAFT_33741
   KEGG R01092

13. UTP:N-acetyl-alpha-D-glucosamine-1-phosphate uridylyltransferase, EC 2.7.7.23
   H(+) + diphosphate(3-) + UDP-N-acetyl-alpha-D-glucosamine(2-) <-> H(+) + UTP (3-) + N-acetyl-alpha-D-glucosamine 1-phosphate(2-)  (intracellular)
   Genes: MONBRDRAFT_37533
   KEGG R00416

14. N-Acetyl-D-glucosamine 1-phosphate 1,6-phosphomutase, EC 5.4.2.3
   N-acetyl-D-glucosamine 6-phosphate <-> N-acetyl-alpha-D-glucosamine 1-phosphate(2-)  (intracellular)
   Genes: MONBRDRAFT_33106
   KEGG R08193

15. GTP:alpha-D-mannose-1-phosphate guanylyltransferase, EC 2.7.7.13
   H(+) + GTP + alpha-D-mannose 1-phosphate(2-) <-> diphosphate(3-) + GDP-alpha-D-mannose  (intracellular)
   Genes: MONBRDRAFT_12046 or MONBRDRAFT_33433
   KEGG R00885

16. GDP-mannose 4,6-hydro-lyase (GDP-4-dehydro-6-deoxy-D-mannose-forming), EC 4.2.1.47
   H2O + GDP-4-dehydro-6-deoxy-alpha-D-mannose(2-) <-> GDP-alpha-D-mannose  (intracellular)
   Genes: MONBRDRAFT_8488
   KEGG R00888

17. GDP:D-mannose-1-phosphate guanylyltransferase, EC 2.7.7.22
   H(+) + GDP-alpha-D-mannose + phosphate <-> H(+) + GDP(2-) + alpha-D-mannose 1-phosphate(2-)  (intracellular)
   Genes: MONBRDRAFT_12046 or MONBRDRAFT_33433
   KEGG R00883

18. D-mannose 6-phosphate 1,6-phosphomutase, EC 5.4.2.8
   alpha-D-mannose 1-phosphate(2-) <-> D-mannopyranose 6-phosphate(2-)  (intracellular)
   Genes: MONBRDRAFT_20131
   KEGG R01818

19. D-mannose-6-phosphate aldose-ketose-isomerase, EC 5.3.1.8
   beta-D-fructofuranose 6-phosphate(2-) <-> D-mannopyranose 6-phosphate(2-)  (intracellular)
   Genes: MONBRDRAFT_38716
   KEGG R00772, R01819

20. ATP:6-deoxy-L-galactose 1-phosphotransferase, EC 2.7.1.52
   H(+) + beta-L-fucose 1-phosphate(2-) + ADP <-> ATP + L-fucose  (intracellular)
   Genes: MONBRDRAFT_15021
   KEGG R03161

21. D-Mannitol:NAD+ 2-oxidoreductase, EC 2.7.1.59
   H(+) + N-acetyl-D-glucosamine 6-phosphate + ADP <-> N-acetyl-D-glucosamine + ATP  (intracellular)
   Genes: MONBRDRAFT_25864
   KEGG R01201

22. chitobiose N-acetylglucosaminohydrolase, EC 3.2.1.52
   N,N'-diacetylchitobiose + H2O <-> 2 N-acetyl-D-glucosamine  (intracellular)
   Genes: MONBRDRAFT_15452 or MONBRDRAFT_18960 or MONBRDRAFT_25125
   KEGG R00022, R06141

23. D-Mannitol:NAD+ 2-oxidoreductase, EC 3.2.1.14
   H2O + chitin <-> N-acetyl-D-glucosamine + chitin  (intracellular)
   Genes: MONBRDRAFT_1237
   KEGG R01206, R06081

24. [1,4-(N-Acetyl-beta-D-glucosaminyl)]n glycanohydrolase, EC 3.2.1.14
   H2O + chitin <-> N-acetyl-D-glucosaminide + chitin  (intracellular)
   Genes: MONBRDRAFT_1237
   KEGG R02334, R06082

25. N-Acetyl-D-glucosamine-6-phosphate amidohydrolase, EC 3.5.1.25
   H2O + N-acetyl-D-glucosamine 6-phosphate <-> acetate + 2-ammonio-2-deoxy-D-glucopyranose 6-phosphate(1-)  (intracellular)
   Genes: MONBRDRAFT_12259
   KEGG R02059

26. L-glutamine:D-fructose-6-phosphate isomerase (deaminating), EC 2.6.1.16
   L-glutamine zwitterion + beta-D-fructofuranose 6-phosphate(2-) <-> 2-ammonio-2-deoxy-D-glucopyranose 6-phosphate(1-) + L-glutamate  (intracellular)
   Genes: MONBRDRAFT_20634 or MONBRDRAFT_34109
   KEGG R00768

27. D-glucosamine-6-phosphate aminohydrolase (ketol isomerizing), EC 3.5.99.6
   H2O + 2-ammonio-2-deoxy-D-glucopyranose 6-phosphate(1-) <-> NH4(+) + beta-D-fructofuranose 6-phosphate(2-)  (intracellular)
   Genes: MONBRDRAFT_34109 or MONBRDRAFT_20634
   KEGG R00765

28. alpha-D-Glucose 6-phosphate ketol-isomerase, EC 5.3.1.9
   beta-D-fructofuranose 6-phosphate(2-) <-> alpha-D-glucose 6-phosphate(2-)  (intracellular)
   Genes: MONBRDRAFT_34352
   KEGG R02740

29. ATP:alpha-D-glucose 6-phosphotransferase, EC 2.7.1.1, 2.7.1.2
   H(+) + alpha-D-glucose 6-phosphate(2-) + ADP <-> ATP + alpha-D-glucose  (intracellular)
   Genes: MONBRDRAFT_34533
   KEGG R01786

30. Polyphosphate:D-glucose 6-phosphotransferase, EC 2.7.1.63
   an oligophosphate + alpha-D-glucose <-> an oligophosphate + alpha-D-glucose 6-phosphate(2-)  (intracellular)
   Genes: MONBRDRAFT_34533
   KEGG R02189

31. ATP:D-fructose 6-phosphotransferase, EC 2.7.1.1, 2.7.1.4
   H(+) + ADP + beta-D-fructofuranose 6-phosphate(2-) <-> beta-D-fructofuranose + ATP  (intracellular)
   Genes: MONBRDRAFT_33963
   KEGG R00760, R00867

32. acetyl-CoA:D-glucosamine-6-phosphate N-acetyltransferase, EC 2.3.1.4
   H(+) + CoA + N-acetyl-D-glucosamine 6-phosphate <-> acetyl-CoA(4-) + 2-ammonio-2-deoxy-D-glucopyranose 6-phosphate(1-)  (intracellular)
   Genes: MONBRDRAFT_12259
   KEGG R02058

33. D-Mannitol:NAD+ 2-oxidoreductase, EC 4.1.3.3
   pyruvate + N-acetyl-alpha-D-mannosamine <-> N-acetylneuraminate  (intracellular)
   Genes: MONBRDRAFT_26275
   KEGG R01811

Subsystem: Amino sugar and nucleotide sugar metabolism